tRNA modification in Turicibacter H121

Genome GCF_001543345.1 (Erysipelotrichia); 40 of 67 orthologous groups present.

- DusA, tRNA-dihydrouridine synthase (COG0042; EC 1.3.1.91): AT726_RS05145 (WP_055242465.1, 335 aa)
- MiaA, tRNA A37 N6-isopentenylltransferase MiaA (COG0324; EC 2.5.1.75): AT726_RS09710 (WP_068759489.1, 303 aa)
- MiaB, tRNA A37 methylthiotransferase MiaB (COG0621; EC 2.8.4.3): AT726_RS00460 (WP_055244828.1, 434 aa), AT726_RS09685 (WP_055241271.1, 502 aa)
- TsaB, tRNA A37 threonylcarbamoyladenosine modification protein TsaB (COG1214): AT726_RS07470 (WP_068759319.1, 232 aa)
- TsaC, tRNA A37 threonylcarbamoyladenosine synthetase subunit TsaC/SUA5/YrdC (COG0009; EC 2.7.7.87): AT726_RS04330 (WP_068759132.1, 201 aa)
- TsaD, tRNA A37 threonylcarbamoyltransferase TsaD (COG0533; EC 2.3.1.234): AT726_RS07480 (WP_068759320.1, 339 aa)
- TsaE, tRNA A37 threonylcarbamoyladenosine biosynthesis protein TsaE (COG0802): AT726_RS07465 (WP_055241348.1, 148 aa)
- TcdA, tRNA A37 threonylcarbamoyladenosine dehydratase (COG1179): AT726_RS01830 (WP_055274763.1, 253 aa)
- Trm11, tRNA G10 N-methylase Trm11 (COG1041; EC 2.1.1.214): AT726_RS00785 (WP_237297150.1, 314 aa)
- TrmB, tRNA G46 N7-methylase TrmB (COG0220; EC 2.1.1.33): AT726_RS10440 (WP_055243581.1, 217 aa)
- TrmD, tRNA G37 N-methylase TrmD (COG0336; EC 2.1.1.228): AT726_RS00975 (WP_055274942.1, 244 aa)
- MnmA, tRNA U34 2-thiouridine synthase MnmA/TrmU, contains the PP-loop ATPase domain (COG0482; EC 2.8.1.13): AT726_RS00245 (WP_055276526.1, 377 aa)
- MnmE, tRNA U34 5-carboxymethylaminomethyl modifying GTPase MnmE/TrmE (COG0486): AT726_RS06215 (WP_055276631.1, 452 aa)
- MnmG, tRNA U34 5-carboxymethylaminomethyl modifying enzyme MnmG/GidA (COG0445): AT726_RS06175 (WP_055243399.1, 626 aa)
- PcnB, tRNA nucleotidyltransferase/poly(A) polymerase (COG0617; EC 2.7.7.72): AT726_RS09615 (WP_068759481.1, 379 aa)
- QueA, S-adenosylmethionine:tRNA-ribosyltransferase-isomerase (queuine synthetase) (COG0809; EC 2.4.99.17): AT726_RS01975 (WP_055244462.1, 343 aa)
- QueC, 7-cyano-7-deazaguanine synthase (queuosine biosynthesis) (COG0603; EC 6.3.4.20): AT726_RS11450 (WP_055275419.1, 219 aa)
- QueD, 6-pyruvoyl-tetrahydropterin synthase (COG0720; EC 4.1.2.50): AT726_RS11435 (WP_055244484.1, 143 aa)
- QueE, 7-carboxy-7-deazaguanine synthase NrdG/QueE (COG0602; EC:4.3.99.3): AT726_RS03615 (WP_068759057.1, 167 aa), AT726_RS11440 (WP_068759622.1, 222 aa)
- QueFC, NADPH-dependent 7-cyano-7-deazaguanine reductase QueF, C-terminal domain (COG0780; EC 1.7.1.13): AT726_RS11455 (WP_068759623.1, 165 aa)
- QueG, Epoxyqueuosine reductase QueG (queuosine biosynthesis) (COG1600; EC 1.17.99.6): AT726_RS08790 (WP_082411261.1, 365 aa)
- Gcd14, tRNA A58 N-methylase Trm61 (COG2519; EC 2.1.1.220): AT726_RS03150 (WP_068758982.1, 187 aa)
- SpoU, tRNA G18 (ribose-2'-O)-methylase SpoU (COG0566; EC 2.1.1.34): AT726_RS06610 (WP_082417956.1, 284 aa), AT726_RS09950 (WP_055276361.1, 248 aa)
- TadA, tRNA(Arg) A34 adenosine deaminase TadA (COG0590; EC 3.5.4.33): AT726_RS04855 (WP_055244321.1, 162 aa), AT726_RS08070 (WP_068759365.1, 155 aa)
- RluF, tRNA(Tyr)-35 pseudouridylate synthase RluF (COG1187): AT726_RS01680 (WP_055305516.1, 255 aa), AT726_RS08300 (WP_237297041.1, 190 aa), AT726_RS10430 (WP_055276196.1, 244 aa)
- Tgt, Queuine/archaeosine tRNA-ribosyltransferase (COG0343; EC 2.4.2.29): AT726_RS01970 (WP_055244463.1, 378 aa)
- TilS, tRNA(Ile)-lysidine synthase TilS/MesJ or tRNA-C32 2-thiocytidine synthase TtcA (COG0037; EC 6.3.4.19;EC 2.8.1.-): AT726_RS05300 (WP_237252643.1, 428 aa), AT726_RS08650 (WP_055244868.1, 243 aa)
- TmcAL, tRNA(Met) C34-N4-acetylcytidine synthase TmcAL (COG1323; EC 6.3.4.-): AT726_RS10495 (WP_068759538.1, 399 aa)
- Trm4, tRNA-C34 or C48 C5-methylase Trm4/Trm9 (COG0144; EC:2.1.1.229;EC 2.1.1.-): AT726_RS01485 (WP_068758876.1, 443 aa), AT726_RS06055 (WP_068759241.1, 456 aa)
- TrmA, tRNA/tmRNA/rRNA uracil-C5-methylase, TrmA/RlmC/RlmD family (COG2265; EC 2.1.1.35;EC 2.1.1.189;EC 2.1.1.190): AT726_RS03285 (WP_055242384.1, 464 aa), AT726_RS04140 (WP_068759124.1, 459 aa)
- TrmFO, Folate-dependent tRNA-U54 methylase TrmFO/GidA (COG1206; EC 2.1.1.74): AT726_RS00935 (WP_068758829.1, 432 aa)
- CmoM, tRNA-U34 5-carboxymethoxyuridine methylase CmoM (COG2227; EC:2.1.1.-): AT726_RS00140 (WP_055243211.1, 241 aa)
- TapT, tRNA-U47 aminocarboxypropyltransferase TapT (COG1187; EC:2.5.1.25): AT726_RS01680 (WP_055305516.1, 255 aa), AT726_RS08300 (WP_237297041.1, 190 aa), AT726_RS10430 (WP_055276196.1, 244 aa)
- TrmK, tRNA-A22 N1-methylase (COG2384; EC 2.1.1.217): AT726_RS09825 (WP_055241207.1, 225 aa)
- TrmL, tRNA(Leu) C34 or U34 (ribose-2'-O)-methylase TrmL, contains SPOUT domain (COG0219; EC 2.1.1.207): AT726_RS08795 (WP_055277668.1, 173 aa)
- TrmN6, tRNA1(Val) A37 N6-methylase TrmN6 (COG4123; EC 2.1.1.223): AT726_RS04515 (WP_237297209.1, 258 aa)
- TrmR, tRNA 5-hydroxyU34 O-methylase TrmR/YrrM (COG4122; EC 2.1.1.-): AT726_RS00210 (WP_068758774.1, 216 aa)
- Trm14, tRNA-G6 N2-methylase Trm14 (COG0116; EC 2.1.1.256): AT726_RS02455 (WP_068758933.1, 390 aa)
- TruA, tRNA-U38,U39,U40 pseudouridine synthase TruA (COG0101; EC 5.4.99.12): AT726_RS04545 (WP_055275232.1, 255 aa)
- TruB, tRNA-U55 pseudouridine synthase TruB (COG0130; EC 5.4.99.25): AT726_RS00335 (WP_055244406.1, 299 aa)
Not found in this genome: MiaE (COG4445), Bud32 (COG3642), Pcc1 (COG2892), MnmC (COG4121), CCA1 (COG1746), Cgi121 (COG1617), Pus10 (COG1258), SEN2 (COG1676), SelU (COG2603), Tan1 (COG1818), Thg1 (COG4021), TiaS (COG1571), TmcA (COG1444), Trl1 (COG5324), Trm5 (COG2520), Trm7 (COG0293), TrmJ (COG0565), Dcm (COG0270), CmoB (COG0500), TrmO (COG1720), TrmY (COG1901), Trm1 (COG1867), Trm10 (COG2419), TruD (COG0585), Tyw1 (COG0731), Tyw3 (COG1590),  (COG2117)
